Organism: Pseudomonas batumici. Proteins placed by automatic annotation (unreviewed entries).

Member: aldose 1-epimerase (EC 5.1.3.3). Genes: UCMB321_4571 (A0A0C2HX01)
  alpha-D-glucose = beta-D-glucose [RHEA:10264]

Pathway: hexose metabolism (carbohydrate metabolism) in Pseudomonas batumici.
